Pyridoxal 5'-phosphate salvage in Mycolicibacterium sediminis

Class: Cofactor metabolism. Proteins placed by automatic annotation (unreviewed entries).

Sub-pathway: pyridoxal 5'-phosphate from pyridoxine 5'-phosphate
Step 1 of 1: pyridoxal 5'-phosphate synthase (EC 1.4.3.5). Genes: pdxH (MSEDJ_59830, A0A7I7R0Z4)
  pyridoxine 5'-phosphate + O2 = pyridoxal 5'-phosphate + H2O2 [RHEA:15149]
  pyridoxamine 5'-phosphate + O2 + H2O = pyridoxal 5'-phosphate + H2O2 + NH4(+) [RHEA:15817]
